Organism: Microdochium bolleyi. Proteins placed by automatic annotation (unreviewed entries).

Sub-pathway: xanthine from guanine
Step 1 of 1: guanine deaminase (EC 3.5.4.3). Genes: Micbo1qcDRAFT_196007 (A0A136IZU7), Micbo1qcDRAFT_27978 (A0A136JEW2)
  guanine + H2O + H(+) = xanthine + NH4(+) [RHEA:14665]

Pathway: guanine degradation (purine metabolism) in Microdochium bolleyi.
